Organism: Castanea mollissima
Source: PlantRegMap (part 3 of 3)

Genes with the motif in their promoter, continued:
maker-scaffold03698-augustus-gene-0.12, maker-scaffold03700-snap-gene-0.24, maker-scaffold03715-snap-gene-0.15, maker-scaffold03781-augustus-gene-0.19, maker-scaffold03814-augustus-gene-0.23, maker-scaffold03853-augustus-gene-0.25, maker-scaffold03868-snap-gene-0.15, maker-scaffold03873-snap-gene-0.24, maker-scaffold03874-augustus-gene-0.8, maker-scaffold03897-snap-gene-0.19, maker-scaffold03904-augustus-gene-0.20, maker-scaffold03913-augustus-gene-0.23, maker-scaffold03918-snap-gene-0.20, maker-scaffold03931-snap-gene-0.16, maker-scaffold03968-augustus-gene-0.15, maker-scaffold03978-snap-gene-0.18, maker-scaffold03990-snap-gene-0.20, maker-scaffold04019-augustus-gene-0.16, maker-scaffold04025-augustus-gene-0.26, maker-scaffold04059-snap-gene-0.17, maker-scaffold04062-snap-gene-0.26, maker-scaffold04072-augustus-gene-0.14, maker-scaffold04102-augustus-gene-0.30, maker-scaffold04119-snap-gene-0.20, maker-scaffold04125-augustus-gene-0.10,
maker-scaffold04167-augustus-gene-0.16, maker-scaffold04195-augustus-gene-0.9, maker-scaffold04203-snap-gene-0.21, maker-scaffold04209-snap-gene-0.19, maker-scaffold04234-augustus-gene-0.14, maker-scaffold04261-snap-gene-0.11, maker-scaffold04269-snap-gene-0.30, maker-scaffold04277-augustus-gene-0.8, maker-scaffold04294-augustus-gene-0.17, maker-scaffold04306-augustus-gene-0.21, maker-scaffold04333-augustus-gene-0.13, maker-scaffold04364-augustus-gene-0.23, maker-scaffold04373-augustus-gene-0.14, maker-scaffold04378-augustus-gene-0.10, maker-scaffold04382-augustus-gene-0.16, maker-scaffold04398-snap-gene-0.22, maker-scaffold04424-augustus-gene-0.14, maker-scaffold04471-augustus-gene-0.9, maker-scaffold04476-snap-gene-0.19, maker-scaffold04492-snap-gene-0.18, maker-scaffold04526-augustus-gene-0.19, maker-scaffold04549-augustus-gene-0.3, maker-scaffold04594-snap-gene-0.26, maker-scaffold04605-augustus-gene-0.14, maker-scaffold04607-augustus-gene-0.13,
maker-scaffold04614-augustus-gene-0.7, maker-scaffold04616-augustus-gene-0.19, maker-scaffold04634-augustus-gene-0.15, maker-scaffold04635-augustus-gene-0.16, maker-scaffold04635-snap-gene-0.20, maker-scaffold04638-augustus-gene-0.13, maker-scaffold04667-augustus-gene-0.18, maker-scaffold04670-augustus-gene-0.16, maker-scaffold04676-snap-gene-0.15, maker-scaffold04678-snap-gene-0.15, maker-scaffold04679-snap-gene-0.19, maker-scaffold04724-snap-gene-0.19, maker-scaffold04753-snap-gene-0.29, maker-scaffold04762-augustus-gene-0.18, maker-scaffold04809-augustus-gene-0.16, maker-scaffold04854-augustus-gene-0.13, maker-scaffold04855-snap-gene-0.15, maker-scaffold04859-augustus-gene-0.18, maker-scaffold04884-snap-gene-0.23, maker-scaffold04891-snap-gene-0.29, maker-scaffold04894-augustus-gene-0.28, maker-scaffold04895-augustus-gene-0.20, maker-scaffold04902-snap-gene-0.16, maker-scaffold04929-augustus-gene-0.16, maker-scaffold04931-augustus-gene-0.12,
maker-scaffold04948-snap-gene-0.21, maker-scaffold04949-augustus-gene-0.13, maker-scaffold04955-snap-gene-0.16, maker-scaffold04960-snap-gene-0.24, maker-scaffold04999-augustus-gene-0.19, maker-scaffold05013-augustus-gene-0.7, maker-scaffold05014-augustus-gene-0.15, maker-scaffold05022-snap-gene-0.13, maker-scaffold05041-snap-gene-0.18, maker-scaffold05053-augustus-gene-0.11, maker-scaffold05099-snap-gene-0.17, maker-scaffold05121-augustus-gene-0.15, maker-scaffold05126-augustus-gene-0.11, maker-scaffold05138-augustus-gene-0.11, maker-scaffold05161-snap-gene-0.18, maker-scaffold05164-snap-gene-0.11, maker-scaffold05198-augustus-gene-0.14, maker-scaffold05199-augustus-gene-0.20, maker-scaffold05224-augustus-gene-0.17, maker-scaffold05273-snap-gene-0.23, maker-scaffold05289-augustus-gene-0.21, maker-scaffold05329-snap-gene-0.15, maker-scaffold05330-augustus-gene-0.14, maker-scaffold05351-augustus-gene-0.9, maker-scaffold05353-snap-gene-0.16,
maker-scaffold05365-augustus-gene-0.10, maker-scaffold05367-augustus-gene-0.12, maker-scaffold05400-augustus-gene-0.18, maker-scaffold05445-snap-gene-0.20, maker-scaffold05461-snap-gene-0.19, maker-scaffold05481-snap-gene-0.16, maker-scaffold05490-augustus-gene-0.13, maker-scaffold05503-augustus-gene-0.22, maker-scaffold05503-snap-gene-0.24, maker-scaffold05506-augustus-gene-0.8, maker-scaffold05517-augustus-gene-0.10, maker-scaffold05521-snap-gene-0.7, maker-scaffold05524-snap-gene-0.27, maker-scaffold05535-snap-gene-0.22, maker-scaffold05536-augustus-gene-0.22, maker-scaffold05593-snap-gene-0.21, maker-scaffold05606-augustus-gene-0.21, maker-scaffold05635-augustus-gene-0.8, maker-scaffold05655-augustus-gene-0.10, maker-scaffold05679-snap-gene-0.16, maker-scaffold05745-snap-gene-0.20, maker-scaffold05746-augustus-gene-0.11, maker-scaffold05762-augustus-gene-0.11, maker-scaffold05774-augustus-gene-0.11, maker-scaffold05799-augustus-gene-0.20,
maker-scaffold05835-augustus-gene-0.14, maker-scaffold05854-augustus-gene-0.9, maker-scaffold05870-snap-gene-0.14, maker-scaffold05929-augustus-gene-0.13, maker-scaffold05931-snap-gene-0.13, maker-scaffold05963-snap-gene-0.6, maker-scaffold05978-snap-gene-0.16, maker-scaffold06023-snap-gene-0.10, maker-scaffold06037-augustus-gene-0.13, maker-scaffold06056-snap-gene-0.20, maker-scaffold06087-snap-gene-0.8, maker-scaffold06097-augustus-gene-0.6, maker-scaffold06123-snap-gene-0.17, maker-scaffold06155-snap-gene-0.12, maker-scaffold06169-augustus-gene-0.14, maker-scaffold06178-augustus-gene-0.12, maker-scaffold06212-augustus-gene-0.16, maker-scaffold06246-augustus-gene-0.10, maker-scaffold06250-augustus-gene-0.11, maker-scaffold06258-augustus-gene-0.11, maker-scaffold06398-augustus-gene-0.11, maker-scaffold06446-augustus-gene-0.7, maker-scaffold06483-augustus-gene-0.12, maker-scaffold06492-snap-gene-0.11, maker-scaffold06544-augustus-gene-0.15,
maker-scaffold06559-snap-gene-0.9, maker-scaffold06562-snap-gene-0.23, maker-scaffold06573-snap-gene-0.13, maker-scaffold06590-augustus-gene-0.15, maker-scaffold06628-augustus-gene-0.15, maker-scaffold06632-augustus-gene-0.15, maker-scaffold06639-augustus-gene-0.17, maker-scaffold06654-augustus-gene-0.8, maker-scaffold06675-snap-gene-0.13, maker-scaffold06803-augustus-gene-0.9, maker-scaffold06819-snap-gene-0.17, maker-scaffold06876-augustus-gene-0.8, maker-scaffold06899-augustus-gene-0.11, maker-scaffold06927-augustus-gene-0.11, maker-scaffold06945-snap-gene-0.6, maker-scaffold06953-snap-gene-0.18, maker-scaffold06956-snap-gene-0.14, maker-scaffold06976-snap-gene-0.12, maker-scaffold06980-snap-gene-0.7, maker-scaffold07020-snap-gene-0.8, maker-scaffold07033-augustus-gene-0.19, maker-scaffold07053-augustus-gene-0.17, maker-scaffold07079-augustus-gene-0.26, maker-scaffold07098-snap-gene-0.18, maker-scaffold07100-augustus-gene-0.15,
maker-scaffold07159-snap-gene-0.15, maker-scaffold07188-augustus-gene-0.8, maker-scaffold07199-augustus-gene-0.13, maker-scaffold07219-augustus-gene-0.9, maker-scaffold07234-snap-gene-0.13, maker-scaffold07276-snap-gene-0.6, maker-scaffold07280-augustus-gene-0.9, maker-scaffold07283-augustus-gene-0.14, maker-scaffold07292-snap-gene-0.4, maker-scaffold07312-snap-gene-0.21, maker-scaffold07318-snap-gene-0.7, maker-scaffold07346-snap-gene-0.15, maker-scaffold07366-snap-gene-0.19, maker-scaffold07390-snap-gene-0.6, maker-scaffold07393-augustus-gene-0.9, maker-scaffold07423-augustus-gene-0.3, maker-scaffold07473-augustus-gene-0.11, maker-scaffold07526-snap-gene-0.15, maker-scaffold07538-augustus-gene-0.17, maker-scaffold07538-snap-gene-0.18, maker-scaffold07573-augustus-gene-0.13, maker-scaffold07586-augustus-gene-0.6, maker-scaffold07619-snap-gene-0.11, maker-scaffold07711-augustus-gene-0.5, maker-scaffold07796-snap-gene-0.9,
maker-scaffold07841-snap-gene-0.7, maker-scaffold07870-snap-gene-0.13, maker-scaffold08029-augustus-gene-0.11, maker-scaffold08150-augustus-gene-0.14, maker-scaffold08163-augustus-gene-0.11, maker-scaffold08192-snap-gene-0.15, maker-scaffold08197-augustus-gene-0.9, maker-scaffold08225-augustus-gene-0.9, maker-scaffold08261-snap-gene-0.13, maker-scaffold08335-snap-gene-0.15, maker-scaffold08352-snap-gene-0.7, maker-scaffold08521-augustus-gene-0.2, maker-scaffold08577-augustus-gene-0.12, maker-scaffold08610-snap-gene-0.8, maker-scaffold08638-augustus-gene-0.11, maker-scaffold08700-snap-gene-0.5, maker-scaffold08819-snap-gene-0.11, maker-scaffold08831-augustus-gene-0.6, maker-scaffold08848-snap-gene-0.16, maker-scaffold08892-snap-gene-0.2, maker-scaffold08910-augustus-gene-0.8, maker-scaffold08930-augustus-gene-0.15, maker-scaffold08982-snap-gene-0.10, maker-scaffold09039-snap-gene-0.10, maker-scaffold09047-augustus-gene-0.2,
maker-scaffold09050-snap-gene-0.4, maker-scaffold09076-augustus-gene-0.10, maker-scaffold09080-augustus-gene-0.4, maker-scaffold09324-augustus-gene-0.7, maker-scaffold09372-snap-gene-0.17, maker-scaffold09402-snap-gene-0.12, maker-scaffold09408-snap-gene-0.13, maker-scaffold09419-augustus-gene-0.15, maker-scaffold09423-augustus-gene-0.8, maker-scaffold09433-snap-gene-0.6, maker-scaffold09453-augustus-gene-0.7, maker-scaffold09472-augustus-gene-0.11, maker-scaffold09500-augustus-gene-0.7, maker-scaffold09546-augustus-gene-0.10, maker-scaffold09547-snap-gene-0.11, maker-scaffold09552-snap-gene-0.11, maker-scaffold09571-snap-gene-0.8, maker-scaffold09609-augustus-gene-0.15, maker-scaffold09681-snap-gene-0.3, maker-scaffold09682-augustus-gene-0.5, maker-scaffold09721-snap-gene-0.11, maker-scaffold09732-snap-gene-0.9, maker-scaffold09737-snap-gene-0.11, maker-scaffold09774-snap-gene-0.7, maker-scaffold09777-augustus-gene-0.9,
maker-scaffold09780-augustus-gene-0.7, maker-scaffold09781-snap-gene-0.16, maker-scaffold09796-augustus-gene-0.6, maker-scaffold09810-snap-gene-0.9, maker-scaffold09811-augustus-gene-0.6, maker-scaffold09864-augustus-gene-0.6, maker-scaffold09905-augustus-gene-0.4, maker-scaffold09917-snap-gene-0.12, maker-scaffold10091-augustus-gene-0.5, maker-scaffold10229-snap-gene-0.9, maker-scaffold10244-snap-gene-0.11, maker-scaffold10252-augustus-gene-0.5, maker-scaffold10271-snap-gene-0.8, maker-scaffold10344-augustus-gene-0.7, maker-scaffold10446-augustus-gene-0.12, maker-scaffold10478-snap-gene-0.3, maker-scaffold10496-augustus-gene-0.5, maker-scaffold10504-snap-gene-0.8, maker-scaffold10580-snap-gene-0.12, maker-scaffold10675-snap-gene-0.9, maker-scaffold10775-snap-gene-0.11, maker-scaffold10863-augustus-gene-0.5, maker-scaffold10870-snap-gene-0.9, maker-scaffold10910-augustus-gene-0.4, maker-scaffold10942-augustus-gene-0.4,
maker-scaffold11023-augustus-gene-0.8, maker-scaffold11027-augustus-gene-0.6, maker-scaffold11028-augustus-gene-0.4, maker-scaffold11077-snap-gene-0.4, maker-scaffold11103-snap-gene-0.9, maker-scaffold11200-augustus-gene-0.8, maker-scaffold11411-augustus-gene-0.4, maker-scaffold11421-augustus-gene-0.7, maker-scaffold11457-snap-gene-0.9, maker-scaffold11740-snap-gene-0.9, maker-scaffold11826-augustus-gene-0.3, maker-scaffold11897-augustus-gene-0.9, maker-scaffold11979-augustus-gene-0.7, maker-scaffold12079-snap-gene-0.14, maker-scaffold12090-snap-gene-0.6, maker-scaffold12128-snap-gene-0.7, maker-scaffold12133-snap-gene-0.4, maker-scaffold12163-snap-gene-0.5, maker-scaffold12214-augustus-gene-0.5, maker-scaffold12503-augustus-gene-0.3, maker-scaffold12536-snap-gene-0.14, maker-scaffold12561-snap-gene-0.6, maker-scaffold12572-snap-gene-0.7, maker-scaffold12637-snap-gene-0.11, maker-scaffold12638-augustus-gene-0.7,
maker-scaffold12660-snap-gene-0.5, maker-scaffold12687-snap-gene-0.13, maker-scaffold12718-augustus-gene-0.6, maker-scaffold12765-augustus-gene-0.11, maker-scaffold12837-augustus-gene-0.5, maker-scaffold12855-augustus-gene-0.4, maker-scaffold12872-snap-gene-0.3, maker-scaffold12885-augustus-gene-0.6, maker-scaffold12933-snap-gene-0.9, maker-scaffold12938-snap-gene-0.7, maker-scaffold12950-augustus-gene-0.8, maker-scaffold13113-snap-gene-0.12, maker-scaffold13224-augustus-gene-0.7, maker-scaffold13252-augustus-gene-0.15, maker-scaffold13309-augustus-gene-0.8, maker-scaffold13494-snap-gene-0.6, maker-scaffold13522-snap-gene-0.4, maker-scaffold13539-snap-gene-0.5, maker-scaffold13577-snap-gene-0.9, maker-scaffold13648-augustus-gene-0.4, maker-scaffold13666-augustus-gene-0.10, maker-scaffold13681-snap-gene-0.10, maker-scaffold13778-augustus-gene-0.4, maker-scaffold13781-augustus-gene-0.6, maker-scaffold13828-snap-gene-0.9,
maker-scaffold13872-snap-gene-0.7, maker-scaffold14006-augustus-gene-0.3, maker-scaffold14060-augustus-gene-0.9, maker-scaffold14067-snap-gene-0.7, maker-scaffold14085-augustus-gene-0.6, maker-scaffold14199-augustus-gene-0.7, maker-scaffold14246-augustus-gene-0.5, maker-scaffold14271-snap-gene-0.5, maker-scaffold14451-snap-gene-0.11, maker-scaffold14493-augustus-gene-0.9, maker-scaffold14563-augustus-gene-0.4, maker-scaffold14654-augustus-gene-0.5, maker-scaffold14675-snap-gene-0.6, maker-scaffold14745-augustus-gene-0.7, maker-scaffold14781-augustus-gene-0.4, maker-scaffold14899-snap-gene-0.12, maker-scaffold15072-snap-gene-0.8, maker-scaffold15138-augustus-gene-0.3, maker-scaffold15205-augustus-gene-0.4, maker-scaffold15233-snap-gene-0.9, maker-scaffold15246-augustus-gene-0.5, maker-scaffold15495-snap-gene-0.5, maker-scaffold15528-snap-gene-0.10, maker-scaffold15731-snap-gene-0.10, maker-scaffold15741-snap-gene-0.3,
maker-scaffold15772-augustus-gene-0.2, maker-scaffold15849-snap-gene-0.8, maker-scaffold15926-snap-gene-0.1, maker-scaffold16093-augustus-gene-0.4, maker-scaffold16412-snap-gene-0.9, maker-scaffold16498-augustus-gene-0.2, maker-scaffold16749-snap-gene-0.5, maker-scaffold16864-augustus-gene-0.8, maker-scaffold16890-augustus-gene-0.1, maker-scaffold16957-augustus-gene-0.4, maker-scaffold17191-augustus-gene-0.2, maker-scaffold17289-augustus-gene-0.3, maker-scaffold17681-augustus-gene-0.2, maker-scaffold17786-snap-gene-0.7, maker-scaffold18006-snap-gene-0.6, maker-scaffold18255-augustus-gene-0.3, maker-scaffold18391-snap-gene-0.8, maker-scaffold18490-snap-gene-0.4, maker-scaffold18586-snap-gene-0.7, maker-scaffold18615-augustus-gene-0.4, maker-scaffold18696-snap-gene-0.4, maker-scaffold18713-snap-gene-0.3, maker-scaffold18731-snap-gene-0.7, maker-scaffold18811-augustus-gene-0.5, maker-scaffold18894-snap-gene-0.3,
maker-scaffold18895-snap-gene-0.3, maker-scaffold19005-snap-gene-0.3, maker-scaffold19197-snap-gene-0.3, maker-scaffold19266-augustus-gene-0.2, maker-scaffold19403-snap-gene-0.8, maker-scaffold19633-augustus-gene-0.4, maker-scaffold19638-augustus-gene-0.1, maker-scaffold19743-snap-gene-0.5, maker-scaffold19921-augustus-gene-0.4, maker-scaffold19943-snap-gene-0.5, maker-scaffold20641-snap-gene-0.6, maker-scaffold20764-augustus-gene-0.3, maker-scaffold21259-snap-gene-0.0, maker-scaffold21605-augustus-gene-0.3, maker-scaffold22209-snap-gene-0.2, maker-scaffold22560-augustus-gene-0.7, maker-scaffold22596-augustus-gene-0.3, maker-scaffold22723-augustus-gene-0.3, maker-scaffold22764-augustus-gene-0.4, maker-scaffold22871-augustus-gene-0.3, maker-scaffold22913-snap-gene-0.4, maker-scaffold23040-snap-gene-0.6, maker-scaffold23046-augustus-gene-0.1, maker-scaffold23086-snap-gene-0.3, maker-scaffold23200-snap-gene-0.3,
maker-scaffold23634-augustus-gene-0.1, maker-scaffold23792-snap-gene-0.3, maker-scaffold23947-snap-gene-0.3, maker-scaffold24023-snap-gene-0.2, maker-scaffold24408-augustus-gene-0.4, maker-scaffold25265-augustus-gene-0.3, maker-scaffold25410-augustus-gene-0.3, maker-scaffold25940-snap-gene-0.5, maker-scaffold25948-snap-gene-0.4, maker-scaffold26252-snap-gene-0.2, maker-scaffold26290-augustus-gene-0.2, maker-scaffold26819-snap-gene-0.7, maker-scaffold26999-snap-gene-0.3, maker-scaffold27085-augustus-gene-0.3, maker-scaffold27319-augustus-gene-0.4, maker-scaffold27374-augustus-gene-0.2, maker-scaffold27594-snap-gene-0.4, maker-scaffold27600-augustus-gene-0.4, maker-scaffold27607-snap-gene-0.3, maker-scaffold28965-snap-gene-0.4, maker-scaffold29224-snap-gene-0.1, maker-scaffold29340-augustus-gene-0.1, maker-scaffold29388-augustus-gene-0.4, maker-scaffold30493-augustus-gene-0.2, maker-scaffold30746-snap-gene-0.3,
maker-scaffold31062-snap-gene-0.2, maker-scaffold31149-snap-gene-0.6, maker-scaffold32369-snap-gene-0.3, maker-scaffold32583-augustus-gene-0.2, maker-scaffold33488-snap-gene-0.0, maker-scaffold34989-augustus-gene-0.0, maker-scaffold38038-snap-gene-0.2, snap_masked-scaffold00055-abinit-gene-0.28, snap_masked-scaffold00056-abinit-gene-1.24, snap_masked-scaffold00099-abinit-gene-1.14, snap_masked-scaffold00110-abinit-gene-0.26, snap_masked-scaffold00113-abinit-gene-0.43, snap_masked-scaffold00121-abinit-gene-0.19, snap_masked-scaffold00133-abinit-gene-0.21, snap_masked-scaffold00156-abinit-gene-1.19, snap_masked-scaffold00168-abinit-gene-0.35, snap_masked-scaffold00172-abinit-gene-1.21, snap_masked-scaffold00173-abinit-gene-0.24, snap_masked-scaffold00188-abinit-gene-1.13, snap_masked-scaffold00212-abinit-gene-1.23, snap_masked-scaffold00214-abinit-gene-0.23, snap_masked-scaffold00252-abinit-gene-0.36, snap_masked-scaffold00297-abinit-gene-0.22, snap_masked-scaffold00347-abinit-gene-0.16, snap_masked-scaffold00395-abinit-gene-1.13,
snap_masked-scaffold00405-abinit-gene-1.6, snap_masked-scaffold00441-abinit-gene-0.31, snap_masked-scaffold00470-abinit-gene-0.34, snap_masked-scaffold00565-abinit-gene-0.19, snap_masked-scaffold00606-abinit-gene-0.24, snap_masked-scaffold00636-abinit-gene-0.30, snap_masked-scaffold00643-abinit-gene-0.22, snap_masked-scaffold00666-abinit-gene-0.24, snap_masked-scaffold00728-abinit-gene-0.19, snap_masked-scaffold00764-abinit-gene-0.22, snap_masked-scaffold00960-abinit-gene-0.15, snap_masked-scaffold01056-abinit-gene-0.13, snap_masked-scaffold01132-abinit-gene-0.18, snap_masked-scaffold01175-abinit-gene-0.15, snap_masked-scaffold01204-abinit-gene-0.27, snap_masked-scaffold01247-abinit-gene-0.31, snap_masked-scaffold01316-abinit-gene-0.20, snap_masked-scaffold01354-abinit-gene-0.37, snap_masked-scaffold01729-abinit-gene-0.28, snap_masked-scaffold01740-abinit-gene-0.14, snap_masked-scaffold01827-abinit-gene-0.21, snap_masked-scaffold01911-abinit-gene-0.23, snap_masked-scaffold01971-abinit-gene-0.18, snap_masked-scaffold02138-abinit-gene-0.20, snap_masked-scaffold02187-abinit-gene-0.17,
snap_masked-scaffold02268-abinit-gene-0.17, snap_masked-scaffold02427-abinit-gene-0.19, snap_masked-scaffold02495-abinit-gene-0.17, snap_masked-scaffold02546-abinit-gene-0.14, snap_masked-scaffold02548-abinit-gene-0.13, snap_masked-scaffold02705-abinit-gene-0.28, snap_masked-scaffold02809-abinit-gene-0.7, snap_masked-scaffold02840-abinit-gene-0.18, snap_masked-scaffold03130-abinit-gene-0.10, snap_masked-scaffold03636-abinit-gene-0.11, snap_masked-scaffold03668-abinit-gene-0.8, snap_masked-scaffold03681-abinit-gene-0.11, snap_masked-scaffold03847-abinit-gene-0.13, snap_masked-scaffold03926-abinit-gene-0.21, snap_masked-scaffold04185-abinit-gene-0.8, snap_masked-scaffold04523-abinit-gene-0.12, snap_masked-scaffold04584-abinit-gene-0.6, snap_masked-scaffold04617-abinit-gene-0.16, snap_masked-scaffold04629-abinit-gene-0.8, snap_masked-scaffold04667-abinit-gene-0.11, snap_masked-scaffold04789-abinit-gene-0.7, snap_masked-scaffold05044-abinit-gene-0.14, snap_masked-scaffold05123-abinit-gene-0.10, snap_masked-scaffold05308-abinit-gene-0.14, snap_masked-scaffold06233-abinit-gene-0.5,
snap_masked-scaffold06249-abinit-gene-0.9, snap_masked-scaffold06468-abinit-gene-0.9, snap_masked-scaffold06697-abinit-gene-0.4, snap_masked-scaffold06946-abinit-gene-0.2, snap_masked-scaffold07359-abinit-gene-0.6, snap_masked-scaffold08028-abinit-gene-0.3, snap_masked-scaffold08542-abinit-gene-0.3, snap_masked-scaffold08621-abinit-gene-0.5, snap_masked-scaffold08864-abinit-gene-0.6, snap_masked-scaffold09083-abinit-gene-0.5, snap_masked-scaffold10639-abinit-gene-0.4, snap_masked-scaffold10679-abinit-gene-0.5, snap_masked-scaffold10873-abinit-gene-0.10, snap_masked-scaffold11222-abinit-gene-0.6, snap_masked-scaffold11332-abinit-gene-0.8, snap_masked-scaffold11462-abinit-gene-0.6, snap_masked-scaffold11913-abinit-gene-0.2, snap_masked-scaffold11919-abinit-gene-0.5, snap_masked-scaffold12023-abinit-gene-0.5, snap_masked-scaffold12150-abinit-gene-0.6, snap_masked-scaffold12555-abinit-gene-0.2, snap_masked-scaffold12706-abinit-gene-0.3, snap_masked-scaffold12781-abinit-gene-0.3, snap_masked-scaffold12797-abinit-gene-0.8, snap_masked-scaffold12839-abinit-gene-0.7,
snap_masked-scaffold12923-abinit-gene-0.6, snap_masked-scaffold13473-abinit-gene-0.7, snap_masked-scaffold13606-abinit-gene-0.1, snap_masked-scaffold13826-abinit-gene-0.7, snap_masked-scaffold14316-abinit-gene-0.4, snap_masked-scaffold14533-abinit-gene-0.1, snap_masked-scaffold14770-abinit-gene-0.5, snap_masked-scaffold14891-abinit-gene-0.1, snap_masked-scaffold15635-abinit-gene-0.3, snap_masked-scaffold15802-abinit-gene-0.2, snap_masked-scaffold15928-abinit-gene-0.4, snap_masked-scaffold15932-abinit-gene-0.2, snap_masked-scaffold18548-abinit-gene-0.1, snap_masked-scaffold19348-abinit-gene-0.3, snap_masked-scaffold20678-abinit-gene-0.2, snap_masked-scaffold22176-abinit-gene-0.3, snap_masked-scaffold22969-abinit-gene-0.3, snap_masked-scaffold23813-abinit-gene-0.1, snap_masked-scaffold28800-abinit-gene-0.1, snap_masked-scaffold28958-abinit-gene-0.1, snap_masked-scaffold30148-abinit-gene-0.2, snap_masked-scaffold33104-abinit-gene-0.1, snap_masked-scaffold33695-abinit-gene-0.3, snap_masked-scaffold34113-abinit-gene-0.1, snap_masked-scaffold34231-abinit-gene-0.1,
snap_masked-scaffold40975-abinit-gene-0.1

Regulon: maker-scaffold01755-snap-gene-0.22 targets
